Thiamine diphosphate biosynthesis in Limnoglobus roseus

Class: Cofactor biosynthesis. Proteins placed by automatic annotation (unreviewed entries).

Sub-pathway: thiamine phosphate from 4-amino-2-methyl-5-diphosphomethylpyrimidine and 4-methyl-5-(2-phosphoethyl)-thiazole
Step 1 of 1: thiamine phosphate synthase (EC 2.5.1.3). Genes: thiE (PX52LOC_03965, A0A5C1AC83)
  2-[(2R,5Z)-2-carboxy-4-methylthiazol-5(2H)-ylidene]ethyl phosphate + 4-amino-2-methyl-5-(diphosphooxymethyl)pyrimidine + 2 H(+) = thiamine phosphate + CO2 + diphosphate [RHEA:47844]
  4-methyl-5-(2-phosphooxyethyl)-thiazole + 4-amino-2-methyl-5-(diphosphooxymethyl)pyrimidine + H(+) = thiamine phosphate + diphosphate [RHEA:22328]
  2-(2-carboxy-4-methylthiazol-5-yl)ethyl phosphate + 4-amino-2-methyl-5-(diphosphooxymethyl)pyrimidine + 2 H(+) = thiamine phosphate + CO2 + diphosphate [RHEA:47848]

Sub-pathway: thiamine diphosphate from thiamine phosphate
Step 1 of 1: thiamine-phosphate kinase (EC 2.7.4.16). Genes: thiL (PX52LOC_00016, A0A5C1A4B9)
  thiamine phosphate + ATP = thiamine diphosphate + ADP [RHEA:15913]

Not placed at a step:
Member: phosphomethylpyrimidine synthase (EC 4.1.99.17). Genes: thiC (PX52LOC_05436, A0A5C1AL08)
  5-amino-1-(5-phospho-beta-D-ribosyl)imidazole + S-adenosyl-L-methionine = 4-amino-2-methyl-5-(phosphooxymethyl)pyrimidine + CO + 5'-deoxyadenosine + formate + L-methionine + 3 H(+) [RHEA:24840]
Member: thiazole synthase (EC 2.8.1.10). Genes: thiS (PX52LOC_07350, A0A5C1ATZ8)
  [ThiS sulfur-carrier protein]-C-terminal-Gly-aminoethanethioate + 2-iminoacetate + 1-deoxy-D-xylulose 5-phosphate = [ThiS sulfur-carrier protein]-C-terminal Gly-Gly + 2-[(2R,5Z)-2-carboxy-4-methylthiazol-5(2H)-ylidene]ethyl phosphate + 2 H2O + H(+) [RHEA:26297]
